Glycine cleavage in Kaustia mangrovi R1DC25

Genome GCF_015482775.1 (Alphaproteobacteria); 5 of 5 orthologous groups present.

- GcvP1, Glycine cleavage system protein P (pyridoxal-binding), N-terminal domain (COG0403; EC 1.4.4.2): HW532_RS05055 (WP_213163352.1, 451 aa)
- GcvP2, Glycine cleavage system protein P (pyridoxal-binding), C-terminal domain (COG1003; EC 1.4.4.2): HW532_RS05050 (WP_246479935.1, 522 aa)
- GcvT, Glycine cleavage system protein T (aminomethyltransferase) (COG0404; EC 2.1.2.10): HW532_RS00875 (WP_213162636.1, 819 aa), HW532_RS04175 (WP_213163203.1, 1017 aa), HW532_RS05065 (WP_213163354.1, 379 aa), HW532_RS09155 (WP_213164497.1, 804 aa), HW532_RS10865 (WP_213160504.1, 836 aa)
- GcvH, Glycine cleavage system protein H (lipoate-binding) (COG0509): HW532_RS05060 (WP_213163353.1, 125 aa)
- Lpd, Dihydrolipoyl dehydrogenase (COG1249; EC 1.8.1.4): HW532_RS01890 (WP_213162801.1, 465 aa), HW532_RS07715 (WP_213163828.1, 468 aa), HW532_RS13385 (WP_213160955.1, 475 aa), HW532_RS20395 (WP_213162213.1, 460 aa)
